Cholesterol metabolism in Poecilia reticulata

Class: Steroid metabolism. Proteins placed by automatic annotation (unreviewed entries).

Member: glucosylceramidase (EC 3.2.1.45); galactosylceramidase (EC 3.2.1.46). Genes: ENSPREG00000017720.1 (A0A3P9PWN2)
  a beta-D-glucosyl-(1<->1')-N-acylsphing-4-enine + H2O = an N-acylsphing-4-enine + D-glucose [RHEA:13269]
  1-(beta-D-galactosyl)-N-dodecanoylsphing-4-enine + cholesterol = cholesteryl 3-beta-D-galactoside + N-dodecanoylsphing-4-enine [RHEA:70255]
  a beta-D-galactosyl-(1<->1')-N-acylsphing-4-enine + cholesterol = cholesteryl 3-beta-D-galactoside + an N-acylsphing-4-enine [RHEA:70235]
  cholesteryl 3-beta-D-glucoside + H2O = cholesterol + D-glucose [RHEA:11956]
  a beta-D-galactosyl-(1<->1')-N-acylsphing-4-enine + H2O = D-galactose + an N-acylsphing-4-enine [RHEA:14297]
  a beta-D-glucosyl-(1<->1')-N-acylsphing-4-enine + cholesterol = cholesteryl 3-beta-D-glucoside + an N-acylsphing-4-enine [RHEA:58264]
  beta-D-glucosyl-N-(9Z-octadecenoyl)-sphing-4E-enine + cholesterol = N-(9Z-octadecenoyl)-sphing-4-enine + cholesteryl 3-beta-D-glucoside [RHEA:58324]
  beta-D-glucosyl-N-dodecanoylsphing-4-enine + cholesterol = N-dodecanoylsphing-4-enine + cholesteryl 3-beta-D-glucoside [RHEA:70307]
  beta-D-glucosyl-N-octanoylsphing-4E-enine + cholesterol = N-octanoylsphing-4-enine + cholesteryl 3-beta-D-glucoside [RHEA:70303]
  beta-D-glucosyl-(1<->1')-N-(15Z-tetracosenoyl)-sphing-4-enine + cholesterol = N-(15Z-tetracosenoyl)-sphing-4-enine + cholesteryl 3-beta-D-glucoside [RHEA:70315]
  a beta-D-xylosyl-(1<->1')-N-acylsphing-4-enine + cholesterol = cholesteryl 3-beta-D-xyloside + an N-acylsphing-4-enine [RHEA:70239]
  beta-D-xylosyl-(1<->1')-N-(9Z-octadecenoyl)-sphing-4-enine + cholesterol = cholesteryl 3-beta-D-xyloside + N-(9Z-octadecenoyl)-sphing-4-enine [RHEA:70251]
  beta-D-glucosyl-(1<->1)-N-octadecanoylsphing-4-enine + cholesterol = cholesteryl 3-beta-D-glucoside + N-octadecanoylsphing-4-enine [RHEA:70311]
Member. Genes: ENSPREG00000002329.1 (A0A3P9N158), ENSPREG00000009640.1 (A0A3P9NYD4)
  cholesterol(in) = cholesterol(out) [RHEA:39747]
Member: adrenodoxin-NADP(+) reductase (EC 1.18.1.6). Genes: ENSPREG00000019265.1 (A0A3P9Q2U1)
  2 reduced [adrenodoxin] + NADP(+) + H(+) = 2 oxidized [adrenodoxin] + NADPH [RHEA:42312]
